Glycerol degradation I

Organism: Cucumis sativus
Source: Plant Reactome R-CSA-1119321; GO: glycerol catabolic process (GO:0019563)

Inferred computationally, by protein orthology, from the curated rice pathway; names of forms and residue numbers follow that pathway's proteins.

Part of: Carbohydrate metabolism

Steps in order:

Step 1. Glycerol kinase
Inputs: ATP + Glycerol
Outputs: ADP + G3P
Location: cytosol
Catalysed by: glycerol kinase, glycerol kinase activity (EC 2.7.1.30)
Where:
  G3P = sn-glycerol 3-phosphate(2-)
  glycerol kinase = any of LOC101210335, LOC101210133
Leads to: step 2

Step 2. Glycerol-3-phosphate dehydrogenase
Inputs: G3P + ubiquinone
Outputs: DHAP + ubiquinol
Location: cytosol
Catalysed by: LOC101210759, glycerol-3-phosphate dehydrogenase (quinone) activity (EC 1.1.5.3)
Where:
  ubiquinone = ubiquinones
  DHAP = glycerone phosphate(2-)

Members (3): LOC101210133, LOC101210335, LOC101210759